Organism: Pseudomonas kairouanensis. Proteins placed by automatic annotation (unreviewed entries).

Member: phenylacetate--CoA ligase (EC 6.2.1.30). Genes: paaF (DYL59_25735, A0A4Z0AGP1)
  2-phenylacetate + ATP + CoA = phenylacetyl-CoA + AMP + diphosphate [RHEA:20956]

Pathway: phenylacetate degradation (aromatic compound metabolism) in Pseudomonas kairouanensis.
